MapMan bin: Cell division > asymmetric cell division > polarity scaffold protein (POLAR)
Species: Arabidopsis thaliana
Database: MapMan bin assignment (MapMan store resource 532)
Identifier: 13.8.6
Parent bin: Cell division > asymmetric cell division

Genes assigned to this bin (2):
- AT4G31805 (WRKY family transcription factor)
- AT5G10890 (myosin heavy chain-like protein)
